N(7)-methylguanine-tRNA biosynthesis in Torulaspora globosa

Class: tRNA modification. Proteins placed by automatic annotation (unreviewed entries).

Member: tRNA (guanine(46)-N(7))-methyltransferase (EC 2.1.1.33). Genes: TRM8 (HG536_0H01910, A0A7G3ZMT0), TRM8 (HG537_0G01870, A0A7H9HXA9)
  guanosine(46) in tRNA + S-adenosyl-L-methionine = N(7)-methylguanosine(46) in tRNA + S-adenosyl-L-homocysteine [RHEA:42708]
Other members. Genes: HG536_0C01010 (A0A7G3ZEJ8), HG537_0H01030 (A0A7H9I0N8)
